L-tryptophan biosynthesis in Streptococcus troglodytae

Class: Amino-acid biosynthesis. Proteins placed by automatic annotation (unreviewed entries).

Sub-pathway: L-tryptophan from chorismate
Step 1 of 5: anthranilate synthase (EC 4.1.3.27). Genes: trpE (SRT_15860, A0A1L7LKX3), trpE (SRT_18320, A0A1L7LLK6)
  chorismate + L-glutamine = anthranilate + pyruvate + L-glutamate + H(+) [RHEA:21732]
Step 2 of 5: anthranilate phosphoribosyltransferase (EC 2.4.2.18). Genes: trpD (SRT_18300, A0A1L7LLN2)
  N-(5-phospho-beta-D-ribosyl)anthranilate + diphosphate = 5-phospho-alpha-D-ribose 1-diphosphate + anthranilate [RHEA:11768]
Step 3 of 5: phosphoribosylanthranilate isomerase (EC 5.3.1.24). Genes: trpF (SRT_15820, A0A1L7LKW0)
  N-(5-phospho-beta-D-ribosyl)anthranilate = 1-(2-carboxyphenylamino)-1-deoxy-D-ribulose 5-phosphate [RHEA:21540]
Step 4 of 5: indole-3-glycerol-phosphate synthase (EC 4.1.1.48). Genes: trpC (SRT_15830, A0A1L7LKV9), trpC (SRT_18290, A0A1L7LLT9)
  1-(2-carboxyphenylamino)-1-deoxy-D-ribulose 5-phosphate + H(+) = (1S,2R)-1-C-(indol-3-yl)glycerol 3-phosphate + CO2 + H2O [RHEA:23476]
Step 5 of 5: tryptophan synthase (EC 4.2.1.20). Genes: trpA (SRT_15800, A0A1L7LKZ3), trpB (SRT_15810, A0A1L7LLD3)
  (1S,2R)-1-C-(indol-3-yl)glycerol 3-phosphate + L-serine = D-glyceraldehyde 3-phosphate + L-tryptophan + H2O [RHEA:10532]
